Organism: Amaranthus hypochondriacus
Source: AhypochondriacusCyc enzyme list, placed on PMN pathways by enzyme name (computationally predicted pathway/genome database)

Reactions in order:
1. UDP-α-D-glucose => H2O + UDP-4-dehydro-6-deoxy-α-D-glucose (EC 4.2.1.76)
   enzyme: UDP-glucose 4,6-dehydratase, encoded by AH010211, AH007970
2. UDP-4-dehydro-6-deoxy-α-D-glucose <=> UDP-4-dehydro-β-L-rhamnose (EC 5.1.3)
   enzyme: UDP-4-dehydro-6-deoxy-alpha-D-glucose 3,5-epimerase, encoded by AH003147, AH018704, AH010211, AH007970
3. UDP-4-dehydro-β-L-rhamnose + NADPH + H+ => UDP-β-L-rhamnose + NADP+ (EC 1.1.1)
   enzyme: UDP-4-keto-rhamnose-4-keto-reductase, encoded by AH003147, AH018704, AH010211, AH007970
4. UDP-α-D-glucose + H2O + 2 NAD+ => UDP-α-D-glucuronate + 2 NADH + 3 H+ (EC 1.1.1.22)
   enzyme: UDP-glucose 6-dehydrogenase, encoded by AH015826, AH005560, AH015827, AH003998
5. UDP-α-D-glucuronate + H+ => UDP-α-D-xylose + CO2 (EC 4.1.1.35)
   enzyme: UDP-xylose synthase, encoded by AH013645, AH001488, AH012827, AH012964, AH022503, AH022104
6. H+ + UDP-α-D-glucuronate => UDP-D-apiose + CO2 (EC 4.1.1)
7. UDP-α-D-glucuronate => UDP-α-D-galacturonate (EC 5.1.3.6)
   enzyme: UDP-glucuronate 4-epimerase, encoded by AH018761, AH021022, AH009113, AH006492, AH020575
8. UDP-α-D-xylose <=> UDP-β-L-arabinopyranose (EC 5.1.3.5)
   enzyme: UDP-xylose 4-epimerase, encoded by AH018669, AH018100, AH019061, AH019060, AH003158, AH003097

Genes (25): AH010211, AH007970, AH003147, AH018704, AH015826, AH005560, AH015827, AH003998, AH013645, AH001488, AH012827, AH012964, AH022503, AH022104, AH018761, AH021022, AH009113, AH006492, AH020575, AH018669, AH018100, AH019061, AH019060, AH003158, AH003097

The pathway described above is: UDP-sugars interconversion

Identifier: PWY-5114
Pathway class: Metabolite Interconversion; UDP-sugar Biosynthesis
Sub-pathways: UDP-α-D-galacturonate biosynthesis I (from UDP-D-glucuronate); UDP-α-D-xylose biosynthesis; UDP-β-L-arabinose biosynthesis I (from UDP-α-D-xylose); UDP-β-L-rhamnose biosynthesis
Linked pathways: UDP-α-D-galacturonate -> UDP-α-D-galacturonate biosynthesis II (from D-galacturonate); UDP-β-L-arabinopyranose -> UDP-β-L-arabinose biosynthesis II (from β-L-arabinose)
Evidence in the reference record: computational

Summary (from the reference record of this pathway):
This super-pathway shows the interconnectivity of UDP-sugars in plants. For additional details on the various sugars, see the individual subpathways.
